Carbohydrate metabolism > starch metabolism
Durio zibethinus, MapMan bin assignment (PLAZA 5.0)

Identifier: 3.2
Parent bin: Carbohydrate metabolism
Child terms with annotated genes: Carbohydrate metabolism > starch metabolism > granule initiation (7); Carbohydrate metabolism > starch metabolism > biosynthesis (36); Carbohydrate metabolism > starch metabolism > degradation (42)

Carbohydrate metabolism > starch metabolism > granule initiation (7):
- Duzib168G2139
- Duzib235G0715
- Duzib248G1267
- Duzib093G0361
- Duzib187G1366
- Duzib268G1123
- Duzib192G0922

Carbohydrate metabolism > starch metabolism > biosynthesis (36):
- Duzib213G0150
- Duzib235G0488
- Duzib151G1050
- Duzib084G0436
- Duzib138G1238
- Duzib041G0775
- Duzib116G0803
- Duzib235G0182
- Duzib195G0003
- Duzib068G0934
- Duzib106G0218
- Duzib093G1181
- Duzib138G1494
- Duzib084G1375
- Duzib221G0004
- Duzib093G0823
- Duzib133G0154
- Duzib133G0818
- Duzib147G1357
- Duzib116G0753
- Duzib248G0452
- Duzib041G0576
- Duzib133G0043
- Duzib147G0116
- Duzib187G1959
- Duzib133G1454
- Duzib168G0491
- Duzib132G0040
- Duzib176G0002
- Duzib093G0077
- Duzib084G0007
- Duzib212G0031
- Duzib138G0676
- Duzib128G0077
- Duzib133G0875
- Duzib160G0674

Carbohydrate metabolism > starch metabolism > degradation (42):
Duzib041G0192, Duzib052G0769, Duzib084G0640, Duzib093G0152, Duzib093G0557, Duzib093G1969, Duzib093G1978, Duzib093G2031, Duzib093G2100, Duzib093G2120, Duzib106G0886, Duzib106G1423, Duzib114G0221, Duzib114G0533, Duzib114G0641, Duzib114G0893, Duzib116G0199, Duzib128G0880, Duzib128G1115, Duzib138G0755, Duzib147G0420, Duzib147G0722, Duzib147G1261, Duzib150G0874, Duzib151G0511,
Duzib151G0601, Duzib151G0851, Duzib177G1190, Duzib187G0863, Duzib192G0388, Duzib205G0917, Duzib212G0549, Duzib212G0590, Duzib213G0365, Duzib248G1546, Duzib251G0131, Duzib251G0211, Duzib251G0295, Duzib264G0328, Duzib268G0604, Duzib268G0758, Duzib268G1379
